EMBL GEMs Roseivivax jejudonensis CECT 8625: Alternate Carbon Metabolism
Organism: Roseivivax jejudonensis CECT 8625
91 reactions and 80 genes.
The model file names no subsystems; reactions are grouped by the subsystem or pathway that their identifiers have in BiGG, VMH, KEGG or MetaCyc, so a group may be only a fragment of its pathway.

reaction | equation | compartment | EC | gene rule | PMID
12PPDt: S-Propane-1,2-diol facilitated transport | (S)-Propane-1,2-diol [extracellular space] <-> (S)-Propane-1,2-diol [cytosol] | several | - | - | -
A5PISO: Arabinose-5-phosphate isomerase | D-Ribulose 5-phosphate <-> D-Arabinose 5-phosphate | cytosol | 5.3.1.13 | WP_085791370.1 | -
ACM6PH: N-acetylmuramate 6-phosphate hydrolase | N-acetylmuramate 6-phosphate + H2O -> N-Acetyl-D-glucosamine 6-phosphate + D-Lactate | cytosol | 4.2.1.126 | - | -
AGDC: N-acetylglucosamine-6-phosphate deacetylase | N-Acetyl-D-glucosamine 6-phosphate + H2O -> Acetate + D-Glucosamine 6-phosphate | cytosol | 3.5.1.25 | WP_085789845.1 | -
ADNUC: Adenosine hydrolase | Adenosine + H2O -> Adenine + D-Ribose | cytosol | 3.2.2.8 | WP_085793536.1 | -
RBK: Ribokinase | ATP + D-Ribose -> ADP + H+ + Alpha-D-Ribose 5-phosphate | cytosol | 2.7.1.15 | WP_085790011.1 or WP_085792494.1 | -
PPM: Phosphopentomutase | Alpha-D-Ribose 1-phosphate <-> Alpha-D-Ribose 5-phosphate | cytosol | 5.4.2, 5.4.2.2, 5.4.2.7 | WP_085791476.1 or WP_085792066.1 | -
ALCD19: Alcohol dehydrogenase (glycerol) | D-Glyceraldehyde + H+ + NADH <-> Glycerol + NAD+ | cytosol | 1.1.1.72 | WP_085790460.1 or WP_085793373.1 | -
GLYK: Glycerol kinase | ATP + Glycerol -> ADP + Glycerol 3-phosphate + H+ | cytosol | 2.7.1.30 | WP_085792590.1 | -
G3PD2: Glycerol-3-phosphate dehydrogenase (NADP) | Glycerol 3-phosphate + NADP+ <-> Dihydroxyacetone phosphate + H+ + NADPH | cytosol | 1.1.1.94 | WP_085790871.1 | -
RMPA: Rhamnulose-1-phosphate aldolase | L-Rhamnulose 1-phosphate <-> Dihydroxyacetone phosphate + L-Lactaldehyde | cytosol | 4.1.2.19 | - | -
LCADi: Lactaldehyde dehydrogenase | H2O + L-Lactaldehyde + NAD+ -> 2 H+ + L-Lactate + NADH | cytosol | 1.2.1.22 | WP_085790460.1 or WP_085791375.1 | -
ALCD4: Alcohol dehydrogenase (butanol) | NAD+ + Butanol <-> Butanal + H+ + NADH | cytosol | 1.1.1, 1.1.1.- | WP_085793373.1 | -
ALDD4: Aldehyde dehydrogenase (butanal, NAD) | Butanal + H2O + NAD+ -> Butyrate (n-C4:0) + 2 H+ + NADH | cytosol | - | WP_085791375.1 | -
ALDD19xr: Aldehyde dehydrogenase (phenylacetaldehyde, NAD) | H2O + NAD+ + Phenylacetaldehyde <-> 2 H+ + NADH + Phenylacetic acid | cytosol | 1.2.1.5 | - | -
PACCOAL: Phenylacetate-CoA ligase | ATP + CoA + Phenylacetic acid -> AMP + Phenylacetyl-CoA + Diphosphate | cytosol | 6.2.1.30 | WP_085791609.1 or WP_085793096.1 | -
PACCOAE: Ring 1,2-phenylacetyl-CoA epoxidase (NADPH) | H+ + NADPH + O2 + Phenylacetyl-CoA -> H2O + NADP+ + Ring 1,2-epoxyphenylacetyl-CoA | cytosol | - | - | -
REPHACCOAI: Ring 1,2-epoxyphenylacetyl-CoA isomerase (oxepin-CoA forming) | Ring 1,2-epoxyphenylacetyl-CoA <-> 2-oxepin-2(3H)-ylideneacetyl-CoA | cytosol | - | WP_085791607.1 | -
OXCOAHDH: Oxepin-CoA hydrolase/ 3-oxo-5,6-dehydrosuberyl-CoA semialdehyde dehydrogenase (NADP+) | 2-oxepin-2(3H)-ylideneacetyl-CoA + 2 H2O + NADP+ -> 3-oxo-5,6-dehydrosuberyl-CoA + 2 H+ + NADPH | cytosol | - | WP_085791611.1 | -
OXDHCOAT: 3-oxo-5,6-dehydrosuberyl-CoA thiolase | 3-oxo-5,6-dehydrosuberyl-CoA + CoA -> 2,3-dehydroadipyl-CoA + Acetyl-CoA | cytosol | 2.3.1.223 | WP_085791607.1 and WP_085791702.1 | -
DHACOAH: 2,3-dehydroadipyl-CoA hydratase | 2,3-dehydroadipyl-CoA + H2O <-> (3S)-3-Hydroxyadipyl-CoA | cytosol | 4.2.1.17 | WP_085791701.1 or WP_085791823.1 | -
HADPCOADH3: 3-hydroxyadipyl-CoA dehydrogenase (NAD+) | (3S)-3-Hydroxyadipyl-CoA + NAD+ <-> H+ + NADH + 3-Oxoadipyl-CoA | cytosol | 1.1.1.35 | - | -
ARABDI: L-fucose isomerase | D Arabinose <-> D-Ribulose | cytosol | 5.3.1.3 | WP_085792496.1 | -
CDGUNPD: 3,5-cyclic-nucleotide phosphodiesterase | H2O + Cyclic diguanosine monophosphate -> H+ + 5-Phosphoguanylyl(3->5)guanosine | cytosol | - | WP_085790712.1 or WP_085790771.1 or WP_085791428.1 or WP_085791763.1 or WP_085792706.1 | -
CYTDH: Cytidine hydrolase | Cytidine + H2O -> Cytosine + D-Ribose | cytosol | 3.2.2.8 | WP_085791739.1 or WP_085793536.1 | -
FORCT: Formyl-CoA Transferase | Formyl-CoA + Oxalate <-> Formate + Oxalyl-CoA | cytosol | 2.8.3.16 | WP_085790894.1 or WP_085792851.1 | -
GALCTND: Galactonate dehydratase | D-Galactonate -> 2-Dehydro-3-deoxy-D-galactonate + H2O | cytosol | 4.2.1.6 | WP_085789962.1 or WP_085792466.1 | -
DDGALK: 2-dehydro-3-deoxygalactonokinase | 2-Dehydro-3-deoxy-D-galactonate + ATP -> 2-Dehydro-3-deoxy-D-galactonate 6-phosphate + ADP + H+ | cytosol | 2.7.1.58 | WP_085792467.1 | -
DDPGALA: 2-dehydro-3-deoxy-6-phosphogalactonate aldolase | 2-Dehydro-3-deoxy-D-galactonate 6-phosphate <-> Glyceraldehyde 3-phosphate + Pyruvate | cytosol | 4.1.2.55 | WP_085792466.1 | -
MCITL2: Methylisocitrate lyase | Methylisocitrate <-> Pyruvate + Succinate | cytosol | 4.1.3.30 | WP_085792974.1 | -
OCOAT2r: 3-oxoacid CoA-transferase (Succinyl-CoA: 3-methylbutanoate) | Succinyl-CoA + 3-Methylbutanoic acid <-> Succinate + Isovaleryl-CoA | cytosol | - | WP_085791910.1 | -
VOR1b: 4-methyl-2-oxopentaoate dehydrogenase (ferredoxin) | 4-Methyl-2-oxopentanoate + CoA + Ferredoxin (oxidized form 4:2) <-> CO2 + H+ + Isovaleryl-CoA + Ferredoxin (reduced form 4:2) | cytosol | - | - | -
VOR3b: 3-methyl-2-oxopentanoate dehydrogenase (ferredoxin) | (S)-3-Methyl-2-oxopentanoate + CoA + Ferredoxin (oxidized form 4:2) <-> CO2 + H+ + 2-Methylbutanoyl-CoA + Ferredoxin (reduced form 4:2) | cytosol | - | - | -
PPCSCT: Propanoyl-CoA: succinate CoA-transferase | Propanoyl-CoA + Succinate -> Propionate (n-C3:0) + Succinyl-CoA | cytosol | 2.8.3.1 | WP_085791910.1 | -
ACCOAL: Acetate-CoA ligase (ADP-forming) | ATP + CoA + Propionate (n-C3:0) -> ADP + Phosphate + Propanoyl-CoA | cytosol | 6.2.1.13 | WP_085791835.1 | -
MCITS: 2-methylcitrate synthase | H2O + Oxaloacetate + Propanoyl-CoA -> 2-Methylcitrate + CoA + H+ | cytosol | 2.3.3.5 | - | -
MCITD: 2-methylcitrate dehydratase | 2-Methylcitrate -> Cis-2-Methylaconitate + H2O | cytosol | 4.2.1.79 | - | -
MICITDr: 2-methylisocitrate dehydratase | Cis-2-Methylaconitate + H2O <-> Methylisocitrate | cytosol | 4.2.1.99 | WP_085791109.1 | -
MMM: Methylmalonyl-CoA mutase | Succinyl-CoA -> (S)-Methylmalonyl-CoA | cytosol | - | WP_085790925.1 | -
MMCD: Methylmalonyl-CoA decarboxylase | H+ + (S)-Methylmalonyl-CoA -> CO2 + Propanoyl-CoA | cytosol | 4.1.1.9 | - | -
MME: Methylmalonyl-CoA epimerase | (R)-Methylmalonyl-CoA <-> (S)-Methylmalonyl-CoA | cytosol | 5.1.99.1 | WP_085790614.1 | -
MMM2: Methylmalonyl-CoA mutase | Succinyl-CoA -> (R)-Methylmalonyl-CoA | cytosol | 5.4.99.2 | WP_085790925.1 | -
GNK: Gluconokinase | ATP + D-Gluconate -> 6-Phospho-D-gluconate + ADP + H+ | cytosol | 2.7.1.12 | WP_085791955.1 | -
GUI1: Glucuronate isomerase (D-glucuronate) | D-Glucuronate <-> D-Fructuronate | cytosol | 5.3.1.12 | - | -
MANAO: Mannonate oxidoreductase | D-Mannonate + NAD+ <-> D-Fructuronate + H+ + NADH | cytosol | 1.1.1.57 | WP_085791025.1 | -
HPYRRx: Hydroxypyruvate reductase (NADH) | H+ + Hydroxypyruvate + NADH -> (R)-Glycerate + NAD+ | cytosol | 1.1.1.81 | WP_085792101.1 or WP_085792778.1 or WP_085793085.1 or WP_085793205.1 | -
TRSARr: Tartronate semialdehyde reductase | 2-Hydroxy-3-oxopropanoate + H+ + NADH <-> (R)-Glycerate + NAD+ | cytosol | 1.1.1.60 | WP_085790949.1 or WP_085791317.1 | -
HPYRRy: Hydroxypyruvate reductase (NADPH) | H+ + Hydroxypyruvate + NADPH -> (R)-Glycerate + NADP+ | cytosol | 1.1.1.81 | WP_085793205.1 | -
INOSR: Ketoinositol reductase | Myo-Inositol + NADP+ <-> H+ + NADPH + 2-Inosose | cytosol | - | WP_085793335.1 | -
MNNH: D-mannonate hydrolyase | D-Mannonate -> 2-Dehydro-3-deoxy-D-gluconate + H2O | cytosol | 4.2.1.8 | - | -
DDGLK: 2-dehydro-3-deoxygluconokinase | 2-Dehydro-3-deoxy-D-gluconate + ATP -> 2-Dehydro-3-deoxy-D-gluconate 6-phosphate + ADP + H+ | cytosol | 2.7.1.45 | WP_085790732.1 | -
OP4ENH: 2-oxopent-4-enoate hydratase | H2O + 2-Oxopent-4-enoate -> 4-Hydroxy-2-oxopentanoate | cytosol | 4.2.1.80 | - | -
PGLYCP: Phosphoglycolate phosphatase | 2-Phosphoglycolate + H2O -> Glycolate + Phosphate | cytosol | 3.1.3.18 | WP_085790775.1 or WP_085791024.1 or WP_085791806.1 | -
GLYCTO2: Glycolate oxidase | Glycolate + Ubiquinone-8 -> Glyoxylate + Ubiquinol-8 | cytosol | - | (WP_085790671.1 and WP_085790672.1) or (WP_085790671.1 and WP_085790672.1 and WP_085790673.1) | -
GLYCTO3: Glycolate oxidase | Glycolate + Menaquinone 8 -> Glyoxylate + Menaquinol 8 | cytosol | - | (WP_085790671.1 and WP_085790672.1) or (WP_085790671.1 and WP_085790672.1 and WP_085790673.1) | -
GLYCTO4: Glycolate oxidase | 2-Demethylmenaquinone 8 + Glycolate -> 2-Demethylmenaquinol 8 + Glyoxylate | cytosol | - | (WP_085790671.1 and WP_085790672.1) or (WP_085790671.1 and WP_085790672.1 and WP_085790673.1) | -
PGMT: Phosphoglucomutase | D-Glucose 1-phosphate <-> D-Glucose 6-phosphate | cytosol | 5.4.2.5 | WP_085790400.1 or WP_085790919.1 or WP_085791024.1 | -
TRE6PS: Alpha,alpha-trehalose-phosphate synthase (UDP-forming) | D-Glucose 6-phosphate + UDPglucose -> H+ + Alpha,alpha'-Trehalose 6-phosphate + UDP | cytosol | 2.4.1.15 | WP_085790105.1 | -
TRE6PH: Trehalose-6-phosphate hydrolase | H2O + Alpha,alpha'-Trehalose 6-phosphate -> D-Glucose 6-phosphate + D-Glucose | cytosol | 3.2.1.93 | WP_085793043.1 | -
XYLI2: Xylose isomerase | D-Glucose <-> D-Fructose | cytosol | 5.3.1.5 | WP_085789897.1 | -
HEX7: Hexokinase (D-fructose:ATP) | ATP + D-Fructose -> ADP + D-Fructose 6-phosphate + H+ | cytosol | 2.7.1.4 | WP_085790853.1 or WP_085793236.1 | -
MAN6PI: Mannose-6-phosphate isomerase | D-Mannose 6-phosphate <-> D-Fructose 6-phosphate | cytosol | 5.3.1.8 | WP_085790053.1 | -
TRE6PP: Trehalose-phosphatase | H2O + Alpha,alpha'-Trehalose 6-phosphate -> Phosphate + Trehalose | cytosol | 3.1.3.12 | WP_085790103.1 or WP_085790105.1 | -
MTI: Maltose trehalose isomerase | Trehalose <-> Maltose | cytosol | 5.4.99.16 | - | -
AMALT1: Amylomaltase (maltotriose) | Maltose + Maltotriose -> D-Glucose + Maltotetraose | cytosol | 2.4.1.25 | WP_085791475.1 | -
AMALT2: Amylomaltase (maltotetraose) | Maltose + Maltotetraose -> D-Glucose + Maltopentaose | cytosol | 2.4.1.25 | WP_085791475.1 | -
AMALT3: Amylomaltase (maltopentaose) | Maltose + Maltopentaose -> D-Glucose + Maltohexaose | cytosol | 2.4.1.25 | WP_085791475.1 | -
AMALT4: Amylomaltase (maltohexaose) | Maltose + Maltohexaose -> D-Glucose + Maltoheptaose | cytosol | 2.4.1.25 | WP_085791475.1 | -
MLTG5: Maltodextrin glucosidase (maltoheptaose) | H2O + Maltoheptaose -> D-Glucose + Maltohexaose | cytosol | 3.2.1.20 | WP_085791462.1 | -
MLTG4: Maltodextrin glucosidase (maltohexaose) | H2O + Maltohexaose -> D-Glucose + Maltopentaose | cytosol | 3.2.1.20 | WP_085791462.1 | -
MLTG3: Maltodextrin glucosidase (maltopentaose) | H2O + Maltopentaose -> D-Glucose + Maltotetraose | cytosol | 3.2.1.74 | WP_085791462.1 | -
MLTG2: Maltodextrin glucosidase (maltotetraose) | H2O + Maltotetraose -> D-Glucose + Maltotriose | cytosol | - | WP_085791462.1 | -
MLTG1: Maltodextrin glucosidase (maltotriose) | H2O + Maltotriose -> D-Glucose + Maltose | cytosol | 3.2.1.20 | WP_085791462.1 | -
PMANM: Phosphomannomutase | D-Mannose 1-phosphate <-> D-Mannose 6-phosphate | cytosol | 5.4.2.8 | WP_085792405.1 | -
PPM2: Phosphopentomutase 2 (deoxyribose) | 2-Deoxy-D-ribose 1-phosphate <-> 2-Deoxy-D-ribose 5-phosphate | cytosol | 5.4.2.7 | WP_085792066.1 | -
DRPA: Deoxyribose-phosphate aldolase | 2-Deoxy-D-ribose 5-phosphate -> Acetaldehyde + Glyceraldehyde 3-phosphate | cytosol | 4.1.2.4 | WP_085793219.1 | -
ALDD2x: Aldehyde dehydrogenase (acetaldehyde, NAD) | Acetaldehyde + H2O + NAD+ -> Acetate + 2 H+ + NADH | cytosol | 1.2.1.5 | WP_085789969.1 or WP_085790131.1 or WP_085791375.1 | -
RMI: L-rhamnose isomerase | L-Rhamnose <-> L-Rhamnulose | cytosol | 5.3.1.14 | WP_085791712.1 | -
RMK: Rhamnulokinase | ATP + L-Rhamnulose -> ADP + H+ + L-Rhamnulose 1-phosphate | cytosol | 2.7.1.5 | WP_085791705.1 | -
SUCR: Sucrose hydrolyzing enzyme | H2O + Sucrose -> D-Fructose + D-Glucose | cytosol | 3.2.1.48 | WP_085791462.1 | -
UDPG4E: UDPglucose 4-epimerase | UDPglucose <-> UDPgalactose | cytosol | 5.1.3.2 | WP_085790318.1 or WP_085790596.1 or WP_085791869.1 or WP_085792997.1 or WP_085793505.1 | -
URIH: Uridine hydrolase | H2O + Uridine -> D-Ribose + Uracil | cytosol | 3.2.2.3 | WP_085791739.1 or WP_085793536.1 | -
XYLI1: Xylose isomerase | D-Xylose <-> D-Xylulose | cytosol | 5.3.1.5 | WP_085789897.1 | -
XYLK: Xylulokinase | ATP + D-Xylulose -> ADP + H+ + D-Xylulose 5-phosphate | cytosol | 2.7.1.17 | WP_085791173.1 or WP_085791705.1 | -
RBP4E: L-ribulose-phosphate 4-epimerase | L-Ribulose 5-phosphate <-> D-Xylulose 5-phosphate | cytosol | 5.1.3.4 | WP_085792971.1 | -
XYLK2: L-xylulokinase | ATP + L-Xylulose -> ADP + H+ + L-Xylulose 5-phosphate | cytosol | 2.7.1.53 | - | -
X5PL3E: L-xylulose 5-phosphate 3-epimerase | L-Xylulose 5-phosphate -> L-Ribulose 5-phosphate | cytosol | 5.1.3.22 | - | -
GGGABADr: Gamma-glutamyl-gamma aminobutyric acid dehydrogenase | Gamma-glutamyl-gamma-butyraldehyde + H2O + NADP+ <-> Gamma-glutamyl-gamma aminobutyric acid + 2 H+ + NADPH | cytosol | 1.2.1.- | - | -
GGGABAH: Gamma-glutamyl-gamma-aminobutyric acid hydrolase | Gamma-glutamyl-gamma aminobutyric acid + H2O -> 4-Aminobutanoate + L-Glutamate | cytosol | 3.5.1.94 | WP_085791988.1 | -
GGPTRCS: Gamma glutamyl putrescine synthase | ATP + L-Glutamate + Putrescine -> ADP + Gamma-glutamyl-putrescine + H+ + Phosphate | cytosol | 6.3.1.11 | WP_085793183.1 | -
GGPTRCO: Gamma glutamyl putrescine oxidase | Gamma-glutamyl-putrescine + H2O + O2 -> Gamma-glutamyl-gamma-butyraldehyde + Hydrogen peroxide + Ammonium | cytosol | - | WP_085793180.1 | -

Genes: WP_085791370.1, WP_085791835.1, WP_085793536.1, WP_085789845.1, WP_085790460.1, WP_085793373.1, WP_085789969.1, WP_085790131.1, WP_085791375.1, WP_085791475.1, WP_085792496.1, WP_085790712.1, WP_085790771.1, WP_085791428.1, WP_085791763.1, WP_085792706.1, WP_085791739.1, WP_085792467.1, WP_085790732.1, WP_085792466.1, WP_085791701.1, WP_085791823.1, WP_085793219.1, WP_085790894.1, WP_085792851.1, WP_085790871.1, WP_085789962.1, WP_085791988.1, WP_085793180.1, WP_085793183.1, WP_085790671.1, WP_085790672.1, WP_085790673.1, WP_085792590.1, WP_085791955.1, WP_085790853.1, WP_085793236.1, WP_085792101.1, WP_085792778.1, WP_085793085.1, WP_085793205.1, WP_085793335.1, WP_085790053.1, WP_085791025.1, WP_085792974.1, WP_085791109.1, WP_085791462.1, WP_085790614.1, WP_085790925.1, WP_085791910.1, WP_085791611.1, WP_085791607.1, WP_085791702.1, WP_085791609.1, WP_085793096.1, WP_085790775.1, WP_085791024.1, WP_085791806.1, WP_085790400.1, WP_085790919.1, WP_085792405.1, WP_085791476.1, WP_085792066.1, WP_085790011.1, WP_085792494.1, WP_085792971.1, WP_085791712.1, WP_085791705.1, WP_085793043.1, WP_085790103.1, WP_085790105.1, WP_085790949.1, WP_085791317.1, WP_085790318.1, WP_085790596.1, WP_085791869.1, WP_085792997.1, WP_085793505.1, WP_085789897.1, WP_085791173.1